L-lysine biosynthesis via DAP pathway in Volvox carteri f. nagariensis

Class: Amino-acid biosynthesis. Proteins placed by automatic annotation (unreviewed entries).

Sub-pathway: (S)-tetrahydrodipicolinate from L-aspartate
Step 1 of 4: aspartate kinase (EC 2.7.2.4). Genes: VOLCADRAFT_87637 (D8TLV0)
  L-aspartate + ATP = 4-phospho-L-aspartate + ADP [RHEA:23776]
Step 1 of 4: aspartate kinase (EC 2.7.2.4); homoserine dehydrogenase (EC 1.1.1.3). Genes: ahd1 (VOLCADRAFT_73076, D8TL75)
  L-aspartate + ATP = 4-phospho-L-aspartate + ADP [RHEA:23776]
  L-homoserine + NADP(+) = L-aspartate 4-semialdehyde + NADPH + H(+) [RHEA:15761]
Step 2 of 4: aspartate-semialdehyde dehydrogenase (EC 1.2.1.11). Genes: VOLCADRAFT_121504 (D8UCC9)
  L-aspartate 4-semialdehyde + phosphate + NADP(+) = 4-phospho-L-aspartate + NADPH + H(+) [RHEA:24284]
Step 3 of 4: 4-hydroxy-tetrahydrodipicolinate synthase (EC 4.3.3.7). Genes: VOLCADRAFT_56764 (D8TLF9)
  L-aspartate 4-semialdehyde + pyruvate = (2S,4S)-4-hydroxy-2,3,4,5-tetrahydrodipicolinate + H2O + H(+) [RHEA:34171]

Sub-pathway: DL-2,6-diaminopimelate from LL-2,6-diaminopimelate
Step 1 of 1: diaminopimelate epimerase (EC 5.1.1.7). Genes: VOLCADRAFT_108222 (D8UIZ0)
  (2S,6S)-2,6-diaminopimelate = meso-2,6-diaminopimelate [RHEA:15393]
